Organism: Physcomitrium patens
Source: MapMan bin assignment (MapMan 3, cosmoss V1.6)

Genes assigned to this bin (5):
Pp1s15_268V6.1, Pp1s206_83V6.1, Pp1s206_83V6.2, Pp1s206_83V6.3, Pp1s6_375V6.1

MapMan bin: mitochondrial electron transport / ATP synthesis > electron transfer flavoprotein
Identifier: 9.3
Parent bin: mitochondrial electron transport / ATP synthesis
